AMP biosynthesis via de novo pathway in Campylobacter pinnipediorum subsp. caledonicus

Class: Purine metabolism. Proteins placed by automatic annotation (unreviewed entries).

Sub-pathway: AMP from IMP
Step 1 of 2: adenylosuccinate synthase (EC 6.3.4.4). Genes: purA (CPIN18021_1655, A0A1S6U9M3)
  IMP + L-aspartate + GTP = N(6)-(1,2-dicarboxyethyl)-AMP + GDP + phosphate + 2 H(+) [RHEA:15753]
Step 2 of 2: adenylosuccinate lyase (EC 4.3.2.2). Genes: purB (CPIN18021_0020, A0A1S6U5B9)
  N(6)-(1,2-dicarboxyethyl)-AMP = fumarate + AMP [RHEA:16853]
  (2S)-2-[5-amino-1-(5-phospho-beta-D-ribosyl)imidazole-4-carboxamido]succinate = 5-amino-1-(5-phospho-beta-D-ribosyl)imidazole-4-carboxamide + fumarate [RHEA:23920]
